# Secondary metabolism > phenolics > flavonoid biosynthesis > chalcones > chalcone synthase activity > chalcone synthase (CHS)

Organism: Trochodendron aralioides
Source: MapMan bin assignment (PLAZA 5.0)

Genes assigned to this bin (11):
TAR629G0538, TAR365G0887, TAR365G0830, TAR362G1215, TAR633G0470, TAR362G1054, TAR371G0435, TAR636G1162, TAR362G1340, TAR362G0331, TAR622G0567

Identifier: 9.2.2.2.1.1
Parent bin: Secondary metabolism > phenolics > flavonoid biosynthesis > chalcones > chalcone synthase activity
